Organism: Oceanithermus profundus DSM 14977. Proteins placed by automatic annotation (unreviewed entries).

Member: 3-hydroxyacyl-CoA dehydrogenase (EC 1.1.1.35). Genes: Ocepr_0933 (E4U7E1)
  a (3S)-3-hydroxyacyl-CoA + NAD(+) = a 3-oxoacyl-CoA + NADH + H(+) [RHEA:22432]

Pathway: fatty acid beta-oxidation (lipid metabolism) in Oceanithermus profundus DSM 14977.
